Cysteine biosynthesis in Helicobacter pylori 26695

Genome GCF_000307795.1 (Campylobacterota); 2 of 8 orthologous groups present.

- CysE, Serine acetyltransferase (COG1045; EC 2.3.1.30): C694_RS06250 (WP_000886346.1, 171 aa)
- CysK, Cysteine synthase (COG0031; EC 2.5.1.47): C694_RS00565 (WP_001862510.1, 305 aa)
Not found in this genome: CysN (COG2895), MET3 (COG2046), CysC (COG0529), CysH (COG0175), CysJ (COG0369), CysI (COG0155)
